Protein glycosylation in Microbacterium laevaniformans

Class: Protein modification. Proteins placed by automatic annotation (unreviewed entries).

Other members. Genes: pmt (Mlaev_01560, A0A150HEF4)
